DUMP biosynthesis in Streptomyces venezuelae ATCC 10712

Class: Pyrimidine metabolism. Proteins placed by automatic annotation (unreviewed entries).

Sub-pathway: dUMP from dCTP
Step 1 of 1: dCTP deaminase (dUMP-forming) (EC 3.5.4.30). Genes: dcd (SVEN_3439, F2RBL4)
  dCTP + 2 H2O = dUMP + NH4(+) + diphosphate [RHEA:19205]

Sub-pathway: dUMP from dCTP (dUTP route)
Step 2 of 2: dUTP diphosphatase (EC 3.6.1.23). Genes: dut (SVEN_5542, F2R819)
  dUTP + H2O = dUMP + diphosphate + H(+) [RHEA:10248]
